L-lysine biosynthesis via DAP pathway in Zymobacter palmae

Class: Amino-acid biosynthesis. Proteins placed by automatic annotation (unreviewed entries).

Sub-pathway: (S)-tetrahydrodipicolinate from L-aspartate
Step 1 of 4: aspartate kinase (EC 2.7.2.4). Genes: ZBT109_1793 (A0A348HFY7)
  L-aspartate + ATP = 4-phospho-L-aspartate + ADP [RHEA:23776]
Step 2 of 4: aspartate-semialdehyde dehydrogenase (EC 1.2.1.11). Genes: asd (ZBT109_1136, A0A348HE45)
  L-aspartate 4-semialdehyde + phosphate + NADP(+) = 4-phospho-L-aspartate + NADPH + H(+) [RHEA:24284]
Step 3 of 4: 4-hydroxy-tetrahydrodipicolinate synthase (EC 4.3.3.7). Genes: dapA (ZBT109_1723, A0A348HFS5)
  L-aspartate 4-semialdehyde + pyruvate = (2S,4S)-4-hydroxy-2,3,4,5-tetrahydrodipicolinate + H2O + H(+) [RHEA:34171]
Step 4 of 4: 4-hydroxy-tetrahydrodipicolinate reductase (EC 1.17.1.8). Genes: dapB (ZBT109_0246, A0A348HBP2)
  (S)-2,3,4,5-tetrahydrodipicolinate + NADP(+) + H2O = (2S,4S)-4-hydroxy-2,3,4,5-tetrahydrodipicolinate + NADPH + H(+) [RHEA:35331]
  (S)-2,3,4,5-tetrahydrodipicolinate + NAD(+) + H2O = (2S,4S)-4-hydroxy-2,3,4,5-tetrahydrodipicolinate + NADH + H(+) [RHEA:35323]

Sub-pathway: LL-2,6-diaminopimelate from (S)-tetrahydrodipicolinate (succinylase route)
Step 1 of 3: 2,3,4,5-tetrahydropyridine-2,6-dicarboxylate N-succinyltransferase (EC 2.3.1.117). Genes: dapD (ZBT109_0726, A0A348HD00)
  (S)-2,3,4,5-tetrahydrodipicolinate + succinyl-CoA + H2O = (S)-2-succinylamino-6-oxoheptanedioate + CoA [RHEA:17325]
Step 3 of 3: succinyl-diaminopimelate desuccinylase (EC 3.5.1.18). Genes: dapE (ZBT109_0724, A0A348HCZ8)
  N-succinyl-(2S,6S)-2,6-diaminopimelate + H2O = (2S,6S)-2,6-diaminopimelate + succinate [RHEA:22608]

Sub-pathway: DL-2,6-diaminopimelate from LL-2,6-diaminopimelate
Step 1 of 1: diaminopimelate epimerase (EC 5.1.1.7). Genes: dapF (ZBT109_2441, A0A348HHR9)
  (2S,6S)-2,6-diaminopimelate = meso-2,6-diaminopimelate [RHEA:15393]

Sub-pathway: L-lysine from DL-2,6-diaminopimelate
Step 1 of 1: diaminopimelate decarboxylase (EC 4.1.1.20). Genes: lysA (ZBT109_2440, A0A348HHR8)
  meso-2,6-diaminopimelate + H(+) = L-lysine + CO2 [RHEA:15101]
